One subsystem of EMBL GEMs Flavobacterium antarcticum DSM 19726, a genome-scale metabolic model of Flavobacterium antarcticum DSM 19726: 4 reactions and 1 gene.
The model file names no subsystems; reactions are grouped by the subsystem or pathway that their identifiers have in BiGG, VMH, KEGG or MetaCyc, so a group may be only a fragment of its pathway.

- (R)-3-Hydroxydecanoyl-[acyl-carrier protein] + CoA <=> Acyl carrier protein + (R)-Hydroxydecanoyl-CoA in the cytosol. 3 Hydroxyacyl ACPCoA Transacylase, no gene assigned.
- (R)-3-Hydroxytetradecanoyl-[acyl-carrier protein] + CoA <=> Acyl carrier protein + (R)-3-hydroxytetradecanoyl-coa in the cytosol. 3 Hydroxyacyl ACPCoA Transacylase, no gene assigned.
- 3-Oxotetradecanoyl-CoA + H+ + NADPH <=> NADP+ + (R)-3-hydroxytetradecanoyl-coa in the cytosol. 3R  3 Hydroxyacyl CoANADP oxidoreductase (EC 1.1.1.36), encoded by WP_022827173.1.
- 3-Oxodecanoyl-CoA + H+ + NADPH <=> NADP+ + (R)-Hydroxydecanoyl-CoA in the cytosol. 3R  3 Hydroxyacyl CoANADP oxidoreductase (EC 1.1.1.36), encoded by WP_022827173.1.

Subsystem: PHAs Metabolism